Chromatin organisation > organelle machinery
Capsicum annuum, MapMan bin assignment (PLAZA 5.0)

Identifier: 12.6
Parent bin: Chromatin organisation
Child terms with annotated genes: Chromatin organisation > organelle machinery > SWI-B chromatin-remodeling complexes (3); Chromatin organisation > organelle machinery > plastid nucleoid-associated activities (1)

Chromatin organisation > organelle machinery > SWI-B chromatin-remodeling complexes (3):
CAN.G606.32, CAN.G884.12, CAN.G930.2

Chromatin organisation > organelle machinery > plastid nucleoid-associated activities (1):
- CAN.G832.5
